Organism: Aliivibrio wodanis. Proteins placed by automatic annotation (unreviewed entries).

Sub-pathway: acetyl-CoA from acetate
Step 1 of 2: acetate kinase (EC 2.7.2.1). Genes: ackA (AWOD_II_0894, A0A090I7H3), ackA (AWOD_I_0803, A0A090IJV2)
  acetate + ATP = acetyl phosphate + ADP [RHEA:11352]
Step 2 of 2: phosphate acetyltransferase (EC 2.3.1.8). Genes: pta (AWOD_I_0802, A0A090IRH1)
  acetyl-CoA + phosphate = acetyl phosphate + CoA [RHEA:19521]

Pathway: acetyl-CoA biosynthesis (metabolic intermediate biosynthesis) in Aliivibrio wodanis.
